Pyrimidine salvage in Erwiniaceae bacterium PD-1

Genome GCA_013285385.1 (Gammaproteobacteria); 10 of 11 orthologous groups present.

- Cdd, Cytidine deaminase (COG0295; EC 3.5.4.5): PMPD1_2894 (QKJ87831.1, 296 aa)
  (1) cytidine + H2O + H(+) = uridine + NH4(+). (2) 2'-deoxycytidine + H2O + H(+) = 2'-deoxyuridine + NH4(+)
- SsnA, Cytosine deaminase (COG0402; EC 3.5.4.1): PMPD1_0033 (QKJ85023.1, 398 aa), PMPD1_0034 (QKJ85024.1, 492 aa), PMPD1_0335 (QKJ85315.1, 427 aa), PMPD1_1550 (QKJ86504.1, 451 aa), PMPD1_1751 (QKJ86701.1, 464 aa), PMPD1_1931 (QKJ86881.1, 393 aa), PMPD1_2783 (QKJ87720.1, 531 aa)
  cytosine + H2O + H(+) = uracil + NH4(+)
- Upp, Uracil phosphoribosyltransferase (COG0035; EC 2.4.2.9): PMPD1_3262 (QKJ88187.1, 208 aa)
  UMP + diphosphate = 5-phospho-alpha-D-ribose 1-diphosphate + uracil
- Udk, Uridine kinase (COG0572; EC 2.7.1.48): PMPD1_2858 (QKJ87795.1, 223 aa)
  (1) uridine + ATP = UMP + ADP + H(+). (2) cytidine + ATP = CMP + ADP + H(+)
- DeoA, Thymidine phosphorylase (COG0213; EC 2.4.2.4): PMPD1_0762 (QKJ85734.1, 440 aa)
  thymidine + phosphate = 2-deoxy-alpha-D-ribose 1-phosphate + thymine
- NrdB, Ribonucleotide reductase beta subunit (COG0208; EC 1.17.4.1): PMPD1_2974 (QKJ87907.1, 376 aa), PMPD1_3397 (QKJ88317.1, 325 aa)
  a 2'-deoxyribonucleoside 5'-diphosphate + [thioredoxin]-disulfide + H2O = a ribonucleoside 5'-diphosphate + [thioredoxin]-dithiol
- NrdA, Ribonucleotide reductase alpha subunit (COG0209; EC 1.17.4.1): PMPD1_2973 (QKJ87906.1, 761 aa), PMPD1_3396 (QKJ88316.1, 716 aa)
  a 2'-deoxyribonucleoside 5'-diphosphate + [thioredoxin]-disulfide + H2O = a ribonucleoside 5'-diphosphate + [thioredoxin]-dithiol
- Tdk, Thymidine kinase (COG1435; EC 2.7.1.21): PMPD1_2371 (QKJ87315.1, 205 aa)
  thymidine + ATP = dTMP + ADP + H(+)
- Udp, Uridine phosphorylase (COG2820; EC 2.4.2.3): PMPD1_4227 (QKJ89128.1, 253 aa)
  uridine + phosphate = alpha-D-ribose 1-phosphate + uracil
- URH1, Pyrimidine-specific ribonucleoside hydrolase (COG1957; EC 3.2.2.8): PMPD1_0687 (QKJ85659.1, 325 aa), PMPD1_2776 (QKJ87713.1, 321 aa)
  a pyrimidine ribonucleoside + H2O = a pyrimidine nucleobase + D-ribose
Not found in this genome: PyrR (COG2065)
